# Ether lipid metabolism - Gracilinanus agilis (agile gracile opossum)
KEGG pathway gas00565
Organism: Gracilinanus agilis (agile gracile opossum) (Eukaryotes > Animals > Mammals > Didelphimorphia)
Projected from a reference pathway through KEGG orthologs, so not all of it need apply to this organism.
Class: Metabolism > Lipid metabolism

[Sulfoglycolipids biosynthesis, ceramide/1-alkyl-2-acylglycerol => sulfatide/seminolipid (module M00067, complete in this genome)]
1) N-Acylsphingosine => Galactosylceramide. UDP-alpha-D-galactose + N-Acylsphingosine <=> UDP + Galactosylceramide (R01500, EC 2.4.1.47). Catalysed by ceramide galactosyltransferase: UGT8 (123253133).
2) Galactosylceramide => Sulfatide. 3'-Phosphoadenylyl sulfate + Galactosylceramide <=> Adenosine 3',5'-bisphosphate + Sulfatide (R04017, EC 2.8.2.11). Catalysed by galactosylceramide sulfotransferase: 123232436, GAL3ST1 (123232438).
3) New starting compound: 1-Alkyl-2-acylglycerol => Galactosyl-1-alkyl-2-acylglycerol. 1-Alkyl-2-acylglycerol + UDP-alpha-D-galactose <=> Galactosyl-1-alkyl-2-acylglycerol + UDP (R10804, EC 2.4.1.47). Catalysed by ceramide galactosyltransferase: UGT8.
4) Galactosyl-1-alkyl-2-acylglycerol => Seminolipid. 3'-Phosphoadenylyl sulfate + Galactosyl-1-alkyl-2-acylglycerol <=> Adenosine 3',5'-bisphosphate + Seminolipid (R10805, EC 2.8.2.11). Catalysed by galactosylceramide sulfotransferase: 123232436, GAL3ST1.

[Further reactions]
* 1-(1-Alkenyl)-sn-glycero-3-phosphocholine => sn-Glycero-3-phosphocholine. 1-(1-Alkenyl)-sn-glycero-3-phosphocholine + H2O <=> Aldehyde + sn-Glycero-3-phosphocholine (R02745, EC 3.3.2.2). Catalysed by alkenylglycerophosphocholine hydrolase: TMEM86A (123252510), TMEM86B (123255783).
* sn-Glycero-3-phosphoethanolamine => 1-(1-Alkenyl)-sn-glycero-3-phosphoethanolamine. 1-(1-Alkenyl)-sn-glycero-3-phosphoethanolamine + H2O <=> Aldehyde + sn-Glycero-3-phosphoethanolamine (R03415, EC 3.3.2.2). Catalysed by alkenylglycerophosphocholine hydrolase: TMEM86A, TMEM86B.
* 1-(1-Alkenyl)-sn-glycero-3-phosphoethanolamine => O-1-Alk-1-enyl-2-acyl-sn-glycero-3-phosphoethanolamine. Acyl-CoA + 1-(1-Alkenyl)-sn-glycero-3-phosphoethanolamine <=> CoA + O-1-Alk-1-enyl-2-acyl-sn-glycero-3-phosphoethanolamine (R04413, EC 2.3.1.121). Catalysed by lysophospholipid acyltransferase: LPCAT4 (123237930).
* O-1-Alk-1-enyl-2-acyl-sn-glycero-3-phosphoethanolamine => 1-(1-Alkenyl)-sn-glycero-3-phosphoethanolamine. O-1-Alk-1-enyl-2-acyl-sn-glycero-3-phosphoethanolamine + H2O <=> 1-(1-Alkenyl)-sn-glycero-3-phosphoethanolamine + Carboxylate (R07379, EC 3.1.1.4). Catalysed by secretory phospholipase A2: PLA2G1B (123232405), PLA2G12B (123236426), 123240920, 123240996, 123243119, 123243120, 123243121, 123243122, PLA2G2F (123243123), PLA2G2C (123243124), PROCA1 (123246796), PLA2G12A (123251059), PLA2G10 (123256332), PLA2G3 (123256938); phospholipase B1, membrane-associated: PLB1 (123233513); cytosolic phospholipase A2: PLA2G4D (123234074), PLA2G4E (123234075), 123240716, 123242898, PLA2G4A (123244960); calcium-independent phospholipase A2: PLA2G6 (123248769); HRAS-like suppressor 3: 123251283, 123251459.
* 1-(1-Alkenyl)-sn-glycero-3-phosphoethanolamine => 1-(1-Alkenyl)-sn-glycerol. 1-(1-Alkenyl)-sn-glycero-3-phosphoethanolamine + H2O <=> 1-(1-Alkenyl)-sn-glycerol + Ethanolamine phosphate (R07380, EC 3.1.4.-). Catalysed by ectonucleotide pyrophosphatase/phosphodiesterase family member 6: ENPP6 (123252283).
* 1-(1-Alkenyl)-sn-glycero-3-phosphoethanolamine => 1-(1-Alkenyl)-sn-glycero-3-phosphate. 1-(1-Alkenyl)-sn-glycero-3-phosphoethanolamine + H2O <=> 1-(1-Alkenyl)-sn-glycero-3-phosphate + Ethanolamine (R07388, EC 3.1.4.39). Catalysed by ectonucleotide pyrophosphatase/phosphodiesterase family member 2: ENPP2 (123241211); lysophospholipase D: GDPD3 (123230867), GDPD1 (123243648), 123248150.
* O-1-Alk-1-enyl-2-acyl-sn-glycero-3-phosphoethanolamine <=> 1-Alkenyl-2-acylglycerol. O-1-Alk-1-enyl-2-acyl-sn-glycero-3-phosphoethanolamine + CMP <=> 1-Alkenyl-2-acylglycerol + CDP-ethanolamine (R07384, EC 2.7.8.1). Catalysed by ethanolaminephosphotransferase: SELENOI (123234999); choline/ethanolamine phosphotransferase: CEPT1 (123246713).
* O-1-Alk-1-enyl-2-acyl-sn-glycero-3-phosphoethanolamine => 2-Acyl-1-(1-alkenyl)-sn-glycero-3-phosphate. O-1-Alk-1-enyl-2-acyl-sn-glycero-3-phosphoethanolamine + H2O <=> 2-Acyl-1-(1-alkenyl)-sn-glycero-3-phosphate + Ethanolamine (R07385, EC 3.1.4.4). Catalysed by phospholipase D1/2: PLD1 (123242061), PLD2 (123244642); phospholipase D3/4: PLD4 (123235697), 123256148, 123256599, 123256608.
* 1-Alkyl-2-acetyl-sn-glycerol => 2-Acetyl-1-alkyl-sn-glycero-3-phosphocholine. CDP-choline + 1-Alkyl-2-acetyl-sn-glycerol <=> CMP + 2-Acetyl-1-alkyl-sn-glycero-3-phosphocholine (R04321, EC 2.7.8.2). Catalysed by diacylglycerol cholinephosphotransferase: CHPT1 (123250112), 123254885; choline/ethanolamine phosphotransferase: CEPT1.
* 2-Acetyl-1-alkyl-sn-glycero-3-phosphocholine => 1-Organyl-2-lyso-sn-glycero-3-phosphocholine. 2-Acetyl-1-alkyl-sn-glycero-3-phosphocholine + H2O <=> 1-Organyl-2-lyso-sn-glycero-3-phosphocholine + Acetate (R04452, EC 3.1.1.47). Catalysed by platelet-activating factor acetylhydrolase: PAFAH2 (123240379), 123242157, PLA2G7 (123244515); platelet-activating factor acetylhydrolase IB subunit alpha: PAFAH1B1 (123244473); platelet-activating factor acetylhydrolase IB subunit beta/gamma: PAFAH1B2 (123239083), PAFAH1B3 (123256085).
* 1-Organyl-2-lyso-sn-glycero-3-phosphocholine => 2-Acetyl-1-alkyl-sn-glycero-3-phosphocholine. Acetyl-CoA + 1-Organyl-2-lyso-sn-glycero-3-phosphocholine <=> CoA + 2-Acetyl-1-alkyl-sn-glycero-3-phosphocholine (R03437, EC 2.3.1.67). Catalysed by lysophosphatidylcholine acyltransferase / lyso-PAF acetyltransferase: LPCAT2 (123233658), LPCAT1 (123238036), 123245842; lysophospholipid acyltransferase: LPCAT4.
* 1-Organyl-2-lyso-sn-glycero-3-phosphocholine => 1-Radyl-2-acyl-sn-glycero-3-phosphocholine. Acyl-CoA + 1-Organyl-2-lyso-sn-glycero-3-phosphocholine <=> CoA + 1-Radyl-2-acyl-sn-glycero-3-phosphocholine (R03438, EC 2.3.1.23). Catalysed by lysophosphatidylcholine acyltransferase / lyso-PAF acetyltransferase: LPCAT2, LPCAT1, 123245842.
* 1-Radyl-2-acyl-sn-glycero-3-phosphocholine => 1-Organyl-2-lyso-sn-glycero-3-phosphocholine. 1-Radyl-2-acyl-sn-glycero-3-phosphocholine + H2O <=> 1-Organyl-2-lyso-sn-glycero-3-phosphocholine + Carboxylate (R07387, EC 3.1.1.4). Catalysed by secretory phospholipase A2: PLA2G1B, PLA2G12B, 123240920, 123240996, 123243119, 123243120, 123243121, 123243122, PLA2G2F, PLA2G2C, PROCA1, PLA2G12A, PLA2G10, PLA2G3; phospholipase B1, membrane-associated: PLB1; cytosolic phospholipase A2: PLA2G4D, PLA2G4E, 123240716, 123242898, PLA2G4A; calcium-independent phospholipase A2: PLA2G6; HRAS-like suppressor 3: 123251283, 123251459.
* 2-Acyl-1-alkyl-sn-glycero-3-phosphate => 1-Alkyl-2-acylglycerol. 2-Acyl-1-alkyl-sn-glycero-3-phosphate + H2O <=> 1-Alkyl-2-acylglycerol + Orthophosphate (R04162, EC 3.1.3.4). Catalysed by phospholipid phosphatase: PLPP2 (123232268), PLPP1 (123237198), PLPP3 (123243716).
* 1-Alkyl-2-acylglycerol => 1-Alkyl-2-acylglycerophosphoethanolamine. CDP-ethanolamine + 1-Alkyl-2-acylglycerol <=> CMP + 1-Alkyl-2-acylglycerophosphoethanolamine (R06364, EC 2.7.8.1). Catalysed by ethanolaminephosphotransferase: SELENOI; choline/ethanolamine phosphotransferase: CEPT1.
* 1-Alkyl-2-acylglycerophosphoethanolamine => O-1-Alk-1-enyl-2-acyl-sn-glycero-3-phosphoethanolamine. 1-Alkyl-2-acylglycerophosphoethanolamine + 2 Ferrocytochrome b5 + Oxygen + 2 H+ <=> O-1-Alk-1-enyl-2-acyl-sn-glycero-3-phosphoethanolamine + 2 Ferricytochrome b5 + 2 H2O (R04571, EC 1.14.19.77). Catalysed by plasmanylethanolamine desaturase: 123237134.
* 1-Alkyl-2-acylglycerol => 1-Radyl-2-acyl-sn-glycero-3-phosphocholine. 1-Alkyl-2-acylglycerol + CDP-choline <=> 1-Radyl-2-acyl-sn-glycero-3-phosphocholine + CMP (R07389, EC 2.7.8.2). Catalysed by diacylglycerol cholinephosphotransferase: CHPT1, 123254885; choline/ethanolamine phosphotransferase: CEPT1.
* Acylglycerone phosphate => O-Alkylglycerone phosphate. Acylglycerone phosphate + Long-chain alcohol <=> O-Alkylglycerone phosphate + Long-chain acid anion (R04311, EC 2.5.1.26). Catalysed by alkyldihydroxyacetonephosphate synthase: AGPS (123242188).

[Modules complete in this genome]
* Sulfoglycolipids biosynthesis, ceramide/1-alkyl-2-acylglycerol => sulfatide/seminolipid (M00067)
